Glycerophospholipid metabolism - Kitasatospora camelliae
KEGG pathway kcm00564
Organism: Kitasatospora camelliae (Prokaryotes > Bacteria > Actinomycetota > Kitasatospora)
The steps and any description are KEGG's general ones. This genome's genes are matched to them by orthology.
Only part of this genome's gene assignments is listed here.
Class: Metabolism > Lipid metabolism

[Reactions]
- 1,2-Diacyl-sn-glycerol => Phosphatidate. ATP + 1,2-Diacyl-sn-glycerol <=> ADP + Phosphatidate (R02240, EC 2.7.1.107). Catalysed by diacylglycerol kinase (ATP): ABWK59_29050.
- CDP-diacylglycerol => Phosphatidylglycerophosphate. CDP-diacylglycerol + sn-Glycerol 3-phosphate <=> CMP + Phosphatidylglycerophosphate (R01801, EC 2.7.8.5). Catalysed by CDP-diacylglycerol---glycerol-3-phosphate 3-phosphatidyltransferase: pgsA (ABWK59_23135).
- CDP-diacylglycerol + Phosphatidylglycerol => Cardiolipin. Phosphatidylglycerol + CDP-diacylglycerol <=> Cardiolipin + CMP (R02030, EC 2.7.8.41). Catalysed by cardiolipin synthase (CMP-forming): pgsA (ABWK59_07380).
